# RNA biosynthesis > transcriptional regulation > MYB  transcription factor superfamily > transcription factor (MYB-related)

Organism: Lolium perenne
Source: MapMan bin assignment (PLAZA 5.0)

Genes assigned to this bin (31):
- V3.Lp_chr1_0G11166
- V3.Lp_chr1_0G15924
- V3.Lp_chr1_0G16114
- V3.Lp_chr1_0G16132
- V3.Lp_chr1_0G18690
- V3.Lp_chr1_0G2670
- V3.Lp_chr1_0G5228
- V3.Lp_chr2_0G24400
- V3.Lp_chr3_0G11724
- V3.Lp_chr3_0G13258
- V3.Lp_chr3_0G13678
- V3.Lp_chr3_0G14266
- V3.Lp_chr3_0G20872
- V3.Lp_chr3_0G2848
- V3.Lp_chr3_0G4170
- V3.Lp_chr3_0G4328
- V3.Lp_chr3_0G7324
- V3.Lp_chr3_0G8358
- V3.Lp_chr3_0G8444
- V3.Lp_chr3_0G8868
- V3.Lp_chr4_0G23126
- V3.Lp_chr4_0G23586
- V3.Lp_chr4_0G486
- V3.Lp_chr5_0G4042
- V3.Lp_chr6_0G10164
- V3.Lp_chr6_0G12876
- V3.Lp_chr6_0G14242
- V3.Lp_chr7_0.1G3360
- V3.Lp_chr7_0.1G6598
- V3.Lp_chr7_0.1G6810
- V3.Lp_chr7_0.1G7394

Identifier: 15.5.2.2
Parent bin: RNA biosynthesis > transcriptional regulation > MYB  transcription factor superfamily
